Organism: Pandoraea eparura. Proteins placed by automatic annotation (unreviewed entries).

Sub-pathway: 5-aminolevulinate from L-glutamyl-tRNA(Glu)
Step 1 of 2: glutamyl-tRNA reductase (EC 1.2.1.70). Genes: hemA (PEP31012_03318, A0A5E4WHZ5)
  (S)-4-amino-5-oxopentanoate + tRNA(Glu) + NADP(+) = L-glutamyl-tRNA(Glu) + NADPH + H(+) [RHEA:12344]
Step 2 of 2: glutamate-1-semialdehyde 2,1-aminomutase (EC 5.4.3.8). Genes: hemL (PEP31012_02655, A0A5E4VKE2)
  (S)-4-amino-5-oxopentanoate = 5-aminolevulinate [RHEA:14265]

Sub-pathway: coproporphyrinogen-III from 5-aminolevulinate
Step 1 of 4: porphobilinogen synthase (EC 4.2.1.24). Genes: PEP31012_03208 (A0A5E4WFN6)
  2 5-aminolevulinate = porphobilinogen + 2 H2O + H(+) [RHEA:24064]
Step 2 of 4: hydroxymethylbilane synthase (EC 2.5.1.61). Genes: hemC (PEP31012_02803, A0A5E4VPF4)
  4 porphobilinogen + H2O = hydroxymethylbilane + 4 NH4(+) [RHEA:13185]
Step 3 of 4: uroporphyrinogen-III synthase (EC 4.2.1.75). Genes: hemD (PEP31012_02804, A0A5E4VS09)
  hydroxymethylbilane = uroporphyrinogen III + H2O [RHEA:18965]
Step 4 of 4: uroporphyrinogen decarboxylase (EC 4.1.1.37). Genes: hemE (PEP31012_03072, A0A5E4W8V8)
  uroporphyrinogen III + 4 H(+) = coproporphyrinogen III + 4 CO2 [RHEA:19865]

Sub-pathway: protoporphyrinogen-IX from coproporphyrinogen-III (AdoMet route)
Step 1 of 1: coproporphyrinogen dehydrogenase (EC 1.3.98.3). Genes: hemN_2 (PEP31012_01535, A0A5E4TQJ6)
  coproporphyrinogen III + 2 S-adenosyl-L-methionine = protoporphyrinogen IX + 2 5'-deoxyadenosine + 2 L-methionine + 2 CO2 [RHEA:15425]

Sub-pathway: protoporphyrinogen-IX from coproporphyrinogen-III (O2 route)
Step 1 of 1: coproporphyrinogen oxidase (EC 1.3.3.3). Genes: hemF (PEP31012_00205, A0A5E4RIF4)
  coproporphyrinogen III + O2 + 2 H(+) = protoporphyrinogen IX + 2 CO2 + 2 H2O [RHEA:18257]

Sub-pathway: protoporphyrin-IX from protoporphyrinogen-IX
Step 1 of 1. Genes: PEP31012_00956 (A0A5E4SWT8), PEP31012_03168 (A0A5E4WCJ1)
  protoporphyrinogen IX + 3 A = protoporphyrin IX + 3 AH2 [RHEA:62000]

Pathway: protoporphyrin-IX biosynthesis (porphyrin-containing compound metabolism) in Pandoraea eparura.
